A KEGG organism pathway
Organism: Shewanella pealeana (Prokaryotes > Bacteria > other Gammaproteobacteria > Shewanella)
The steps and any description are KEGG's general ones. This genome's genes are matched to them by orthology.

[Reaction sequence 1]
(1) Phosphoenolpyruvate + D-Erythrose 4-phosphate => 2-Dehydro-3-deoxy-D-arabino-heptonate 7-phosphate. Phosphoenolpyruvate + D-Erythrose 4-phosphate + H2O <=> 2-Dehydro-3-deoxy-D-arabino-heptonate 7-phosphate + Orthophosphate (R01826, EC 2.5.1.54). Catalysed by 3-deoxy-7-phosphoheptulonate synthase: Spea_2551, Spea_1053, Spea_0837.
(2) 2-Dehydro-3-deoxy-D-arabino-heptonate 7-phosphate => 3-Dehydroquinate. 2-Dehydro-3-deoxy-D-arabino-heptonate 7-phosphate <=> 3-Dehydroquinate + Orthophosphate (R03083, EC 4.2.3.4). Catalysed by 3-dehydroquinate synthase: Spea_0239.
(3) 3-Dehydroquinate <=> 3-Dehydroshikimate. 3-Dehydroquinate <=> 3-Dehydroshikimate + H2O (R03084, EC 4.2.1.10). Catalysed by 3-dehydroquinate dehydratase II: Spea_0534.
(4) 3-Dehydroshikimate <=> Shikimate. Shikimate + NADP+ <=> 3-Dehydroshikimate + NADPH + H+ (R02413, EC 1.1.1.25). Catalysed by shikimate dehydrogenase: Spea_0040.
(5) Shikimate => Shikimate 3-phosphate. ATP + Shikimate <=> ADP + Shikimate 3-phosphate (R02412, EC 2.7.1.71). Catalysed by shikimate kinase: Spea_0238.
(6) Shikimate 3-phosphate <=> 5-O-(1-Carboxyvinyl)-3-phosphoshikimate. Phosphoenolpyruvate + Shikimate 3-phosphate <=> Orthophosphate + 5-O-(1-Carboxyvinyl)-3-phosphoshikimate (R03460, EC 2.5.1.19). Catalysed by 3-phosphoshikimate 1-carboxyvinyltransferase: Spea_2071.
(7) 5-O-(1-Carboxyvinyl)-3-phosphoshikimate => Chorismate. 5-O-(1-Carboxyvinyl)-3-phosphoshikimate <=> Chorismate + Orthophosphate (R01714, EC 4.2.3.5). Catalysed by chorismate synthase: Spea_2588.

[Reaction sequence 2]
(1) Chorismate => Anthranilate. Chorismate + Ammonia <=> Anthranilate + Pyruvate + H2O (R00985, EC 4.1.3.27). Catalysed by anthranilate synthase component I: Spea_1590; anthranilate synthase component II: Spea_1589. Alternatively: Chorismate + L-Glutamine <=> Anthranilate + Pyruvate + L-Glutamate (R00986, EC 4.1.3.27). Catalysed by anthranilate synthase component I: Spea_1590; anthranilate synthase component II: Spea_1589.
(2) Anthranilate <=> N-(5-Phospho-D-ribosyl)anthranilate. N-(5-Phospho-D-ribosyl)anthranilate + Diphosphate <=> Anthranilate + 5-Phospho-alpha-D-ribose 1-diphosphate (R01073, EC 2.4.2.18). Catalysed by anthranilate phosphoribosyltransferase: Spea_1588.
(3) N-(5-Phospho-D-ribosyl)anthranilate <=> 1-(2-Carboxyphenylamino)-1-deoxy-D-ribulose 5-phosphate (R03509, EC 5.3.1.24). Catalysed by indole-3-glycerol phosphate synthase / phosphoribosylanthranilate isomerase: Spea_1587.
(4) 1-(2-Carboxyphenylamino)-1-deoxy-D-ribulose 5-phosphate <=> Indoleglycerol phosphate. 1-(2-Carboxyphenylamino)-1-deoxy-D-ribulose 5-phosphate <=> Indoleglycerol phosphate + CO2 + H2O (R03508, EC 4.1.1.48). Catalysed by indole-3-glycerol phosphate synthase / phosphoribosylanthranilate isomerase: Spea_1587.
(5) Indoleglycerol phosphate <=> L-Tryptophan. L-Serine + Indoleglycerol phosphate <=> L-Tryptophan + D-Glyceraldehyde 3-phosphate + H2O (R02722, EC 4.2.1.20). Catalysed by tryptophan synthase alpha chain: Spea_1585; tryptophan synthase beta chain: Spea_1586.

[Reaction sequence 3]
(1) Chorismate <=> Prephenate (R01715, EC 5.4.99.5). Catalysed by chorismate mutase / prephenate dehydratase: Spea_1059; chorismate mutase / prephenate dehydrogenase: Spea_1054.
(2) Prephenate => Phenylpyruvate. Prephenate <=> Phenylpyruvate + H2O + CO2 (R01373, EC 4.2.1.51). Catalysed by chorismate mutase / prephenate dehydratase: Spea_1059.
(3) Phenylpyruvate <=> L-Phenylalanine. L-Phenylalanine + 2-Oxoglutarate <=> Phenylpyruvate + L-Glutamate (R00694, EC 2.6.1.1, 2.6.1.57, 2.6.1.9). Catalysed by aspartate aminotransferase: Spea_2070; histidinol-phosphate aminotransferase: Spea_3654, Spea_2458; aromatic-amino-acid transaminase: Spea_2228.

[Reaction sequence 4]
(1) Chorismate <=> Prephenate. Reaction R01715 (Spea_1059, Spea_1054), as in step 1 of reaction sequence 3.
(2) Prephenate <=> 3-(4-Hydroxyphenyl)pyruvate. Prephenate + NAD+ <=> 3-(4-Hydroxyphenyl)pyruvate + CO2 + NADH + H+ (R01728, EC 1.3.1.12). Catalysed by chorismate mutase / prephenate dehydrogenase: Spea_1054.
(3) 3-(4-Hydroxyphenyl)pyruvate <=> L-Tyrosine. L-Tyrosine + 2-Oxoglutarate <=> 3-(4-Hydroxyphenyl)pyruvate + L-Glutamate (R00734, EC 2.6.1.1, 2.6.1.57, 2.6.1.9). Catalysed by aspartate aminotransferase: Spea_2070; histidinol-phosphate aminotransferase: Spea_3654, Spea_2458; aromatic-amino-acid transaminase: Spea_2228.

[Further reactions]
- Prephenate => L-Arogenate. Oxaloacetate + L-Arogenate <=> L-Aspartate + Prephenate (R01731, EC 2.6.1.57). Catalysed by aromatic-amino-acid transaminase: Spea_2228.
- L-Arogenate => L-Phenylalanine. L-Arogenate <=> L-Phenylalanine + H2O + CO2 (R00691, EC 4.2.1.51). Catalysed by chorismate mutase / prephenate dehydratase: Spea_1059.
- Indoleglycerol phosphate <=> Indole. Indoleglycerol phosphate <=> Indole + D-Glyceraldehyde 3-phosphate (R02340, EC 4.2.1.20). Catalysed by tryptophan synthase alpha chain: Spea_1585; tryptophan synthase beta chain: Spea_1586.
- Indole => L-Tryptophan. L-Serine + Indole <=> L-Tryptophan + H2O (R00674, EC 4.2.1.20). Catalysed by tryptophan synthase alpha chain: Spea_1585; tryptophan synthase beta chain: Spea_1586.
- L-Phenylalanine => L-Tyrosine. Tetrahydrobiopterin + L-Phenylalanine + Oxygen <=> Dihydrobiopterin + L-Tyrosine + H2O (R01795, EC 1.14.16.1). Catalysed by phenylalanine-4-hydroxylase: Spea_1448.

This pathway is Phenylalanine, tyrosine and tryptophan biosynthesis - Shewanella pealeana.
KEGG pathway spl00400
Class: Metabolism > Amino acid metabolism

[Modules complete in this genome]
- Shikimate pathway, phosphoenolpyruvate + erythrose-4P => chorismate (M00022)
- Tryptophan biosynthesis, chorismate => tryptophan (M00023)
- Phenylalanine biosynthesis, chorismate => phenylpyruvate => phenylalanine (M00024)
- Tyrosine biosynthesis, chorismate => HPP => tyrosine (M00025)
